# Thyroid hormone signaling pathway - Suncus etruscus (white-toothed pygmy shrew)
KEGG pathway setr04919
Organism: Suncus etruscus (white-toothed pygmy shrew) (Eukaryotes > Animals > Mammals > Eulipotyphla)
Derived from the reference map by orthology, which does not show that the pathway is active here.
Class: Organismal Systems > Endocrine system

Interactions and regulation (reference wiring, genes placed by orthology):
* Triiodothyronine activates the complex of ITGB3 + ITGAV.
* The complex of ITGB3 + ITGAV indirectly activates PLCB1 group (PLCB1, PLCB3, PLCB4, PLCB2, PLCD1, PLCD4, PLCD3, PLCE1, PLCG1, PLCG2, PLCZ1) and HRAS/KRAS/NRAS.
* HRAS/KRAS/NRAS activates RAF1.
* RAF1 activates MAP2K1/MAP2K2 by phosphorylation.
* MAP2K1/MAP2K2 activates MAPK3/MAPK1 by phosphorylation.
* MAPK3/MAPK1 activates STAT1, TP53, ESR1 and THRB by phosphorylation.
* MAPK3/MAPK1 activates ATP1A1 group (ATP1A1, ATP1A3, ATP1B2, ATP1B4, ATP1B1, ATP1B3, 126013955 [ATP1A], 126014313 [ATP1A]).
* PLCB1 group activates D-myo-Inositol 1,4,5-trisphosphate and Diacylglycerol.
* Diacylglycerol activates PRKCA/PRKCB/PRKCG.
* PRKCA/PRKCB/PRKCG indirectly activates MAPK3/MAPK1.
* PRKCA/PRKCB/PRKCG activates SLC9A1 by phosphorylation.
* 3',5'-Cyclic AMP activates PRKACB/PRKACA.
* PRKACB/PRKACA activates MAP2K1/MAP2K2.
* The complex of NCOR1 + SIN3A + HDAC2/HDAC1/HDAC3 binds the complex of THRA/THRB + RXRA/RXRB/RXRG.
* Triiodothyronine binds THRA/THRB.
* Thyroxine activates the complex of ITGB3 + ITGAV.
* Calcium cation activates PRKCA/PRKCB/PRKCG.
* The complex of KAT2B/KAT2A + NCOA1 group (NCOA1, NCOA2, NCOA3, 125996161 [NCOA3]) + CREBBP group (CREBBP, EP300, 125998781 [EP300], 125998783 [EP300]) binds the complex of THRA/THRB + RXRA/RXRB/RXRG.
* The complex of MED4 group (MED4, MED12, MED12L, MED13, MED13L, MED16, MED17, MED24, MED27, MED30) + MED1 + MED4 group binds the complex of THRA/THRB + RXRA/RXRB/RXRG.
* Triiodothyronine activates the complex of ITGB3 + ITGAV.
* The complex of ITGB3 + ITGAV activates SRC.
* SRC activates PIK3CD group (PIK3CD, PIK3CB, PIK3CA, PIK3R1, PIK3R3, PIK3R2) by phosphorylation.
* PIK3CD group indirectly activates ATP1A1 group.
* PIK3CD group activates Phosphatidylinositol-3,4,5-trisphosphate.
* PIK3CD group activates THRA.
* PIK3CD group indirectly induces expression of RCAN2 and HIF1A.
* Phosphatidylinositol-3,4,5-trisphosphate activates AKT3/AKT2/AKT1.
* AKT3/AKT2/AKT1 activates MDM2/125999459 [MDM2], TBC1D4 and PFKFB2 by phosphorylation.
* AKT3/AKT2/AKT1 inhibits GSK3B, TSC2, BAD, FOXO1 and CASP9 by phosphorylation.
* TSC2 inhibits RHEB.
* RHEB activates MTOR.
* GSK3B inhibits CTNNB1 by phosphorylation.
* MDM2/125999459 [MDM2] inhibits TP53.
* HIF1A induces expression of SLC2A1 and PFKP/PFKM/PFKL.
* THRB induces expression of CCND1, GATA4, RCAN1, HIF1A, MYC, MYH7/126001345 [MYH6_7], ATP2A3/ATP2A1/ATP2A2, PLN, WNT4 and CTNNB1.
* Triiodothyronine binds THRB and THRA.
* THRB activates PIK3CD group.
* PDPK1 activates AKT3/AKT2/AKT1.
* THRA induces expression of MYH7/126001345 [MYH6_7], ATP2A3/ATP2A1/ATP2A2, PLN, WNT4, CTNNB1, NOTCH1 group (NOTCH1, NOTCH2, NOTCH3, NOTCH4) and BMP4.
* Thyroxine binds THRA.
* THRA activates ACTG1/ACTB.

Genes:
* WNT4 (126011761): protein Wnt-4 [K00408]
* PFKP (126013282): ATP-dependent 6-phosphofructokinase, platelet type [K00850; EC 2.7.1.11]
* PFKM (126022330): ATP-dependent 6-phosphofructokinase, muscle type [K00850; EC 2.7.1.11]
* PFKL (126025629): ATP-dependent 6-phosphofructokinase, liver type [K00850; EC 2.7.1.11]
* PIK3CD (126011501): phosphatidylinositol 4,5-bisphosphate 3-kinase catalytic subunit delta isoform [K00922; EC 2.7.1.153]
* PIK3CB (126012035): phosphatidylinositol 4,5-bisphosphate 3-kinase catalytic subunit beta isoform [K00922; EC 2.7.1.153]
* PIK3CA (126012036): phosphatidylinositol 4,5-bisphosphate 3-kinase catalytic subunit alpha isoform [K00922; EC 2.7.1.153]
* PLCG1 (126017276): 1-phosphatidylinositol 4,5-bisphosphate phosphodiesterase gamma-1 isoform X1 [K01116; EC 3.1.4.11]
* ATP1A1 (125997466): sodium/potassium-transporting ATPase subunit alpha-1 [K01539; EC 7.2.2.13]
* 126013955: sodium/potassium-transporting ATPase subunit alpha-2 [K01539; EC 7.2.2.13]
* 126014313: sodium/potassium-transporting ATPase subunit alpha-2-like [K01539; EC 7.2.2.13]
* ATP1A3 (126028103): sodium/potassium-transporting ATPase subunit alpha-3 [K01539; EC 7.2.2.13]
* ATP1B2 (125998024): sodium/potassium-transporting ATPase subunit beta-2 [K01540]
* ATP1B4 (125999530): protein ATP1B4 isoform X1 [K01540]
* ATP1B1 (126013460): sodium/potassium-transporting ATPase subunit beta-1 [K01540]
* ATP1B3 (126025554): sodium/potassium-transporting ATPase subunit beta-3 [K01540]
* DIO1 (126011260): type I iodothyronine deiodinase [K01562; EC 1.21.99.4]
* CTNNB1 (126020938): catenin beta-1 [K02105]
* BAD (126017861): bcl2-associated agonist of cell death [K02158]
* NOTCH1 (126009215): Notch 1 [K02599]
* PIK3R1 (126001552): LOW QUALITY PROTEIN: phosphatidylinositol 3-kinase regulatory subunit alpha [K02649]
* PIK3R3 (126011086): phosphatidylinositol 3-kinase regulatory subunit gamma isoform X1 [K02649]
* PIK3R2 (126030200): phosphatidylinositol 3-kinase regulatory subunit beta [K02649]
* PRKCA (126017297): protein kinase C alpha type [K02677; EC 2.7.11.13]
* HRAS (126019084): GTPase HRas [K02833]
* GSK3B (126026205): glycogen synthase kinase-3 beta isoform X1 [K03083; EC 2.7.11.26]
* PRKACB (126005939): cAMP-dependent protein kinase catalytic subunit beta isoform X1 [K04345; EC 2.7.11.11]
* PRKACA (126030328): cAMP-dependent protein kinase catalytic subunit alpha [K04345; EC 2.7.11.11]
* RAF1 (125998044): RAF proto-oncogene serine/threonine-protein kinase isoform X1 [K04366; EC 2.7.11.1]
* MAP2K1 (126021920): dual specificity mitogen-activated protein kinase kinase 1 [K04368; EC 2.7.12.2]
* MAP2K2 (126029670): dual specificity mitogen-activated protein kinase kinase 2 [K04369; EC 2.7.12.2]
* MAPK3 (126029893): mitogen-activated protein kinase 3 [K04371; EC 2.7.11.24]
* MAPK1 (126033704): mitogen-activated protein kinase 1 [K04371; EC 2.7.11.24]
* MYC (125997181): myc proto-oncogene protein [K04377]
* CASP9 (126006575): caspase-9 [K04399; EC 3.4.22.62]
* TP53 (125998025): LOW QUALITY PROTEIN: cellular tumor antigen p53 [K04451]
* AKT3 (126013417): RAC-gamma serine/threonine-protein kinase isoform X1 [K04456; EC 2.7.11.1]
* AKT2 (126028133): RAC-beta serine/threonine-protein kinase [K04456; EC 2.7.11.1]
* AKT1 (126033346): RAC-alpha serine/threonine-protein kinase [K04456; EC 2.7.11.1]
* 125998781: LOW QUALITY PROTEIN: CREB-binding protein-like [K04498; EC 2.3.1.48]
* 125998783: LOW QUALITY PROTEIN: histone lysine acetyltransferase CREBBP-like [K04498; EC 2.3.1.48]
* CREBBP (126001218): CREB-binding protein [K04498; EC 2.3.1.48]
* EP300 (126006193): histone acetyltransferase p300 isoform X1 [K04498; EC 2.3.1.48]
* CCND1 (126019074): G1/S-specific cyclin-D1 [K04503]
* NCOR1 (126013630): nuclear receptor corepressor 1 isoform X1 [K04650]
* BMP4 (125999250): bone morphogenetic protein 4 isoform X1 [K04662]
* THRA (126017524): thyroid hormone receptor alpha isoform X1 [K05547]
* ACTG1 (126013539): actin, cytoplasmic 2 [K05692]
* ACTB (126030444): actin, cytoplasmic 1 [K05692]
* SRC (126017330): proto-oncogene tyrosine-protein kinase Src isoform X1 [K05704; EC 2.7.10.2]
* SLC9A1 (126011038): sodium/hydrogen exchanger 1 [K05742]
* PLN (126006047): cardiac phospholamban [K05852]
* ATP2A3 (126020656): sarcoplasmic/endoplasmic reticulum calcium ATPase 3 [K05853; EC 7.2.2.10]
* ATP2A1 (126029517): sarcoplasmic/endoplasmic reticulum calcium ATPase 1 [K05853; EC 7.2.2.10]
* ATP2A2 (126030555): sarcoplasmic/endoplasmic reticulum calcium ATPase 2 [K05853; EC 7.2.2.10]
* PLCD1 (125998170): 1-phosphatidylinositol 4,5-bisphosphate phosphodiesterase delta-1 isoform X1 [K05857; EC 3.1.4.11]
* PLCD4 (126000864): 1-phosphatidylinositol 4,5-bisphosphate phosphodiesterase delta-4 [K05857; EC 3.1.4.11]
* PLCD3 (126000994): 1-phosphatidylinositol 4,5-bisphosphate phosphodiesterase delta-3 [K05857; EC 3.1.4.11]
* PLCB1 (126017277): 1-phosphatidylinositol 4,5-bisphosphate phosphodiesterase beta-1 isoform X1 [K05858; EC 3.1.4.11]
* PLCB3 (126017588): 1-phosphatidylinositol 4,5-bisphosphate phosphodiesterase beta-3 [K05858; EC 3.1.4.11]
* PLCB4 (126018105): 1-phosphatidylinositol 4,5-bisphosphate phosphodiesterase beta-4 isoform X1 [K05858; EC 3.1.4.11]
* PLCB2 (126024570): 1-phosphatidylinositol 4,5-bisphosphate phosphodiesterase beta-2 [K05858; EC 3.1.4.11]
* PLCG2 (126027269): 1-phosphatidylinositol 4,5-bisphosphate phosphodiesterase gamma-2 [K05859; EC 3.1.4.11]
* PLCE1 (126033783): 1-phosphatidylinositol 4,5-bisphosphate phosphodiesterase epsilon-1 [K05860; EC 3.1.4.11]
* PLCZ1 (126022028): 1-phosphatidylinositol 4,5-bisphosphate phosphodiesterase zeta-1 [K05861; EC 3.1.4.11]
* KAT2B (125998211): LOW QUALITY PROTEIN: histone acetyltransferase KAT2B [K06062; EC 2.3.1.48]
* KAT2A (126016826): histone acetyltransferase KAT2A isoform X1 [K06062; EC 2.3.1.48]
* HDAC2 (126005879): histone deacetylase 2 [K06067; EC 3.5.1.98]
* HDAC1 (126011107): histone deacetylase 1 isoform X1 [K06067; EC 3.5.1.98]
* PDPK1 (126001240): 3-phosphoinositide-dependent protein kinase 1 isoform X1 [K06276; EC 2.7.11.1]
* ITGAV (126008895): integrin alpha-V [K06487]
* ITGB3 (126020271): integrin beta-3 [K06493]
* 125999459: LOW QUALITY PROTEIN: E3 ubiquitin-protein ligase Mdm2-like [K06643; EC 2.3.2.27]
* MDM2 (126021915): E3 ubiquitin-protein ligase Mdm2 isoform X1 [K06643; EC 2.3.2.27]
* FOXO1 (126016208): forkhead box protein O1 [K07201]
* MTOR (126011494): serine/threonine-protein kinase mTOR [K07203; EC 2.7.11.1]
* TSC2 (126000897): tuberin isoform X1 [K07207]
* RHEB (126016192): GTP-binding protein Rheb [K07208]
* SLC2A1 (126011106): solute carrier family 2, facilitated glucose transporter member 1 [K07299]
* DIO3 (126003597): thyroxine 5-deiodinase [K07754; EC 1.21.99.3]
* KRAS (126022823): GTPase KRas isoform X1 [K07827]
* NRAS (125997372): GTPase NRas [K07828]
* SLC16A10 (126007120): MFS transporter, MCT family, solute carrier family 16 (monocarboxylic acid transporters), member 10 [K08187]
* SLC16A2 (125999201): MFS transporter, MCT family, solute carrier family 16 (monocarboxylic acid transporters), member 2 [K08231]
* HIF1A (126003986): hypoxia-inducible factor 1 alpha [K08268]
* THRB (125997878): thyroid hormone receptor beta [K08362]
* RXRA (126009545): retinoic acid receptor RXR-alpha [K08524]
* RXRB (125995682): retinoic acid receptor RXR-beta isoform X1 [K08525]
* RXRG (126014302): LOW QUALITY PROTEIN: retinoic acid receptor RXR-gamma [K08526]
* ESR1 (125996530): estrogen receptor [K08550]
* 126022853: solute carrier organic anion transporter family, member 1C [K08747]
* NCOA1 (126024055): nuclear receptor coactivator 1 [K09101; EC 2.3.1.48]
* GATA4 (126005813): transcription factor GATA-4 isoform X1 [K09183]
* STAT1 (126009005): LOW QUALITY PROTEIN: signal transducer and activator of transcription 1-alpha/beta [K11220]
* NCOA2 (126020349): nuclear receptor coactivator 2 [K11255]
* 125996161: LOW QUALITY PROTEIN: nuclear receptor coactivator 3-like [K11256; EC 2.3.1.48]
* NCOA3 (126019118): nuclear receptor coactivator 3 [K11256; EC 2.3.1.48]
* HDAC3 (126027887): histone deacetylase 3 [K11404; EC 3.5.1.98]
* SIN3A (126016068): LOW QUALITY PROTEIN: paired amphipathic helix protein Sin3a [K11644]
* MED17 (126015488): mediator of RNA polymerase II transcription subunit 17 [K15133]
* MED30 (126009169): mediator of RNA polymerase II transcription subunit 30 [K15143]
* MED1 (126016277): mediator of RNA polymerase II transcription subunit 1 [K15144]
* MED4 (126016264): mediator of RNA polymerase II transcription subunit 4 [K15146]
* MED16 (126030812): mediator of RNA polymerase II transcription subunit 16 [K15159]
* MED12 (125999320): mediator of RNA polymerase II transcription subunit 12 [K15162]
* MED12L (126025573): mediator of RNA polymerase II transcription subunit 12 [K15162]
* MED13 (125995162): mediator of RNA polymerase II transcription subunit 13 [K15164]
* MED13L (126030549): mediator of RNA polymerase II transcription subunit 13 [K15164]
* MED24 (126016503): mediator of RNA polymerase II transcription subunit 24 [K15167]
* MED27 (126009566): mediator of RNA polymerase II transcription subunit 27 [K15170]
* 126001345: myosin heavy chain 6/7 [K17751]
* MYH7 (126001459): myosin heavy chain 6/7 [K17751]
* RCAN1 (126026091): calcipressin-1 isoform X1 [K17901]
* TBC1D4 (126016345): TBC1 domain family member 4 isoform X1 [K17902]
* RCAN2 (125996588): calcipressin-2 [K17903]
* DIO2 (126004121): type II iodothyronine deiodinase [K17904; EC 1.21.99.4]
* PFKFB2 (126003558): 6-phosphofructo-2-kinase/fructose-2, 6-bisphosphatase 2 isoform X1 [K19029; EC 2.7.1.105, 3.1.3.46]
* PRKCB (126030861): protein kinase C beta type isoform X1 [K19662; EC 2.7.11.13]
* PRKCG (126027978): protein kinase C gamma type [K19663; EC 2.7.11.13]
* NOTCH2 (125997532): Notch 2 [K20994]
* NOTCH3 (126030236): Notch 3 [K20995]
* NOTCH4 (125995676): Notch 4 [K20996]
